Organism: Oryza barthii. Proteins placed by automatic annotation (unreviewed entries).

Sub-pathway: (S)-allantoin from urate
Step 1 of 3: factor independent urate hydroxylase (EC 1.7.3.3). Genes: OBART01G38340 (A0A0D3EWN3)
  urate + O2 + H2O = 5-hydroxyisourate + H2O2 [RHEA:21368]

Pathway: urate degradation (purine metabolism) in Oryza barthii.
